Butanoate metabolism in Streptococcus porci DSM 23759
Subsystem of EMBL GEMs Streptococcus porci DSM 23759, a genome-scale metabolic model of Streptococcus porci DSM 23759. It holds 3 reactions and 2 genes.
The model file names no subsystems; reactions are grouped by the subsystem or pathway that their identifiers have in BiGG, VMH, KEGG or MetaCyc, so a group may be only a fragment of its pathway.

reaction | equation | compartment | EC | gene rule | PMID
Butyrate kinase | ATP + Butyrate (n-C4:0) -> ADP + Butanoyl phosphate | cytosol | 2.7.2.7 | - | -
Phosphate butyryltransferase | Butanoyl-CoA + Phosphate <-> CoA + Butanoyl phosphate | cytosol | 2.3.1.19 | WP_027972881.1 | -
HCO3 equilibration reaction | CO2 + H2O <-> H+ + Bicarbonate | cytosol | 4.2.1.1 | WP_027973873.1 (can also be spontaneous) | -

Genes: WP_027973873.1, WP_027972881.1